# Cytoskeleton organisation > microtubular network > microtubule Tubulin heterodimer formation > Augmin gamma-Tubulin Ring Complex recruiting complex > component AUG1

Organism: Lotus japonicus
Source: MapMan bin assignment (PLAZA 5.0)

Genes assigned to this bin (1):
- Lj6g0025691

Identifier: 20.1.2.2.1
Parent bin: Cytoskeleton organisation > microtubular network > microtubule Tubulin heterodimer formation > Augmin gamma-Tubulin Ring Complex recruiting complex
